EMBL GEMs Thermogemmatispora carboxidivorans PM5: Pentose phosphate pathway
Organism: Thermogemmatispora carboxidivorans PM5
12 reactions and 13 genes.
The model file names no subsystems; reactions are grouped by the subsystem or pathway that their identifiers have in BiGG, VMH, KEGG or MetaCyc, so a group may be only a fragment of its pathway.

reaction | equation | compartment | EC | gene rule | PMID
2-dehydro-3-deoxy-phosphogluconate aldolase | 2-Dehydro-3-deoxy-D-gluconate 6-phosphate → Glyceraldehyde 3-phosphate + Pyruvate | cytosol | 4.1.2.55 | WP_052890121.1 | -
Transaldolase | Glyceraldehyde 3-phosphate + Sedoheptulose 7-phosphate ⇌ D-Erythrose 4-phosphate + D-Fructose 6-phosphate | cytosol | 2.2.1.2 | WP_052888063.1 or WP_052889338.1 | -
Sedoheptulose 1,7-bisphosphate D-glyceraldehyde-3-phosphate-lyase | Sedoheptulose 1,7-bisphosphate ⇌ Dihydroxyacetone phosphate + D-Erythrose 4-phosphate | cytosol | 4.1.2.13 | - | -
Transketolase | D-Erythrose 4-phosphate + D-Xylulose 5-phosphate ⇌ D-Fructose 6-phosphate + Glyceraldehyde 3-phosphate | cytosol | 2.2.1.1 | WP_052889691.1 or (WP_052889971.1 and WP_052889972.1) | -
Transketolase | Alpha-D-Ribose 5-phosphate + D-Xylulose 5-phosphate ⇌ Glyceraldehyde 3-phosphate + Sedoheptulose 7-phosphate | cytosol | 2.2.1.1 | WP_052889691.1 or (WP_052889971.1 and WP_052889972.1) | -
Phosphofructokinase (s7p) | ATP + Sedoheptulose 7-phosphate → ADP + H+ + Sedoheptulose 1,7-bisphosphate | cytosol | 2.7.1.11 | WP_052889750.1 | -
Beta-D-Glucose-6-phosphate NADP+ 1-oxoreductase | NADP+ + Beta D glucose 6 phosphate → 6-phospho-D-glucono-1,5-lactone + H+ + NADPH | cytosol | 1.1.1.49 | WP_052888065.1 | -
Glucose 6-phosphate dehydrogenase | D-Glucose 6-phosphate + NADP+ ⇌ 6-phospho-D-glucono-1,5-lactone + H+ + NADPH | cytosol | 1.1.1.49 | WP_052888065.1 or WP_052888794.1 | -
6-phosphogluconolactonase | 6-phospho-D-glucono-1,5-lactone + H2O → 6-Phospho-D-gluconate + H+ | cytosol | 3.1.1.31 | WP_052888067.1 | -
Phosphogluconate dehydrogenase | 6-Phospho-D-gluconate + NADP+ → CO2 + NADPH + D-Ribulose 5-phosphate | cytosol | 1.1.1.44 | WP_052887870.1 | -
Ribulose 5-phosphate 3-epimerase | D-Ribulose 5-phosphate ⇌ D-Xylulose 5-phosphate | cytosol | 5.1.3.1 | WP_081838487.1 | -
Ribose-5-phosphate isomerase | Alpha-D-Ribose 5-phosphate ⇌ D-Ribulose 5-phosphate | cytosol | 5.3.1.6 | WP_081838553.1 | -

Genes: WP_052890121.1, WP_052888065.1, WP_052888794.1, WP_052887870.1, WP_052889750.1, WP_052888067.1, WP_081838487.1, WP_081838553.1, WP_052888063.1, WP_052889338.1, WP_052889691.1, WP_052889971.1, WP_052889972.1